Phospholipid metabolism in endosymbiont of Bathymodiolus septemdierum str. Myojin knoll

Class: Lipid metabolism. Proteins placed by automatic annotation (unreviewed entries).

Member: acyl phosphate:glycerol-3-phosphate acyltransferase (EC 2.3.1.275). Genes: plsY (BSEPE_0172, A0A0P0UPW5)
  an acyl phosphate + sn-glycerol 3-phosphate = a 1-acyl-sn-glycero-3-phosphate + phosphate [RHEA:34075]
Member: phosphate acyltransferase (EC 2.3.1.274). Genes: plsX (BSEPE_0734, A0A0P0URQ9)
  a fatty acyl-[ACP] + phosphate = an acyl phosphate + holo-[ACP] [RHEA:42292]
